Organism: Cicer arietinum ICC4958
Source: Carietinum_icc4958Cyc enzyme list, placed on PMN pathways by enzyme name (computationally predicted pathway/genome database)

Steps:
1. 3 (E)-4-coumaroyl-CoA + spermidine => 3 H+ + tricoumaroyl spermidine + 3 coenzyme A (EC 2.3.1.M34)
   enzyme: spermidine:4-coumaroyl-CoA N-acyltransferase, encoded by Ca_21532
2. tricoumaroyl spermidine + 3 reduced two electron carrier + 3 dioxygen => tricaffeoyl spermidine + 3 oxidized electron carrier + 3 H2O (EC 1.14.99)
   no enzyme is linked to this step in the database
3. 3 (E)-caffeoyl-CoA + spermidine => 3 H+ + 3 coenzyme A + tricaffeoyl spermidine (EC 2.3.1.M34)
   enzyme: spermidine:caffeoyl-CoA N-acyltransferase, encoded by Ca_21532
4. 3 S-adenosyl-L-methionine + tricaffeoyl spermidine => 3 H+ + triferuloyl spermidine + 3 S-adenosyl-L-homocysteine (EC 2.1.1)
   no enzyme is linked to this step in the database
   follows step 2
5. 3 feruloyl-CoA + spermidine => 3 H+ + 3 coenzyme A + triferuloyl spermidine (EC 2.3.1.M34)
   enzyme: spermidine:feruloyl-CoA N-acyltransferase, encoded by Ca_21532
6. triferuloyl spermidine + 3 dioxygen + 3 reduced two electron carrier => trihydroxyferuloyl spermidine + 3 H2O + 3 oxidized electron carrier (EC 1.14.99)
   no enzyme is linked to this step in the database
   follows step 4
7. S-adenosyl-L-methionine + trihydroxyferuloyl spermidine => H+ + dihydroxyferuloyl-sinapoyl spermidine + S-adenosyl-L-homocysteine (EC 2.1.1)
   no enzyme is linked to this step in the database

Genes (1): Ca_21532

The pathway described above is: spermidine hydroxycinnamic acid conjugates biosynthesis

Identifier: PWY-6442
Synonyms: spermidine phenylpropanoid conjugates biosynthesis; polyamine conjugates biosynthesis
Pathway class: Nitrogen-Containing Secondary Compound Biosynthesis
Evidence in the reference record: experimental
References: PMID 19077165, 19762055

Summary (from the reference record of this pathway):
Polyamine hydroxycinnamic acid conjugates (polyamine phenylpropanoid conjugates) belong to the larger group of hydroxycinnamic acid amides. Polyamine conjugates have been identified in flowers of many plant species. Their exact role has not been proved. They may offer pollen grains protection against environmental stresses such as UV irradiation as well as pathogen attack. The accumulation of polyamine conjugates in pollen has also been associated with fertility. Dihydroxyferuloyl-sinapoyl spermidine is the predominant polyamine conjugate found in Arabidopsis flowers buds [PMID 19077165]. The biosynthetic pathway leading to this spermidine conjugate has only been proposed recently. Biochemical and genetic data demonstrated the involvement of a spermidine hydroxycinnamoyl transferase (SHT), an O-methyltransferase (TSM1), and a cytochrome P450 monooxygenase (CYP98A8). Similar gene expression profiles were found for SHT, TSM1 and CYP98A8.
